Organism: Tessaracoccus aquimaris. Proteins placed by automatic annotation (unreviewed entries).

Sub-pathway: isopentenyl diphosphate from 1-deoxy-D-xylulose 5-phosphate
Step 1 of 6: 1-deoxy-D-xylulose-5-phosphate reductoisomerase (EC 1.1.1.267). Genes: dxr (BW730_03660, A0A1Q2CKW2)
  2-C-methyl-D-erythritol 4-phosphate + NADP(+) = 1-deoxy-D-xylulose 5-phosphate + NADPH + H(+) [RHEA:13717]
Step 2 of 6: 2-C-methyl-D-erythritol 4-phosphate cytidylyltransferase (EC 2.7.7.60). Genes: ispD (BW730_11830, A0A1Q2CPP2)
  2-C-methyl-D-erythritol 4-phosphate + CTP + H(+) = 4-CDP-2-C-methyl-D-erythritol + diphosphate [RHEA:13429]
Step 3 of 6: 4-(cytidine 5'-diphospho)-2-C-methyl-D-erythritol kinase (EC 2.7.1.148). Genes: ispE (BW730_11325, A0A1Q2CPM9)
  4-CDP-2-C-methyl-D-erythritol + ATP = 4-CDP-2-C-methyl-D-erythritol 2-phosphate + ADP + H(+) [RHEA:18437]
Step 4 of 6: 2-C-methyl-D-erythritol 2,4-cyclodiphosphate synthase (EC 4.6.1.12). Genes: ispF (BW730_11825, A0A1Q2CPN6)
  4-CDP-2-C-methyl-D-erythritol 2-phosphate = 2-C-methyl-D-erythritol 2,4-cyclic diphosphate + CMP [RHEA:23864]
Step 5 of 6: (E)-4-hydroxy-3-methylbut-2-enyl-diphosphate synthase (flavodoxin) (EC 1.17.7.3). Genes: ispG (BW730_03670, A0A1Q2CKX7)
  (2E)-4-hydroxy-3-methylbut-2-enyl diphosphate + oxidized [flavodoxin] + H2O + 2 H(+) = 2-C-methyl-D-erythritol 2,4-cyclic diphosphate + reduced [flavodoxin] [RHEA:43604]
Step 6 of 6: 4-hydroxy-3-methylbut-2-enyl diphosphate reductase (EC 1.17.7.4). Genes: ispH (BW730_10900, A0A1Q2CP77)
  isopentenyl diphosphate + 2 oxidized [2Fe-2S]-[ferredoxin] + H2O = (2E)-4-hydroxy-3-methylbut-2-enyl diphosphate + 2 reduced [2Fe-2S]-[ferredoxin] + 2 H(+) [RHEA:24488]
  dimethylallyl diphosphate + 2 oxidized [2Fe-2S]-[ferredoxin] + H2O = (2E)-4-hydroxy-3-methylbut-2-enyl diphosphate + 2 reduced [2Fe-2S]-[ferredoxin] + 2 H(+) [RHEA:24825]

Pathway: isopentenyl diphosphate biosynthesis via DXP pathway (isoprenoid biosynthesis) in Tessaracoccus aquimaris.
